EMBL GEMs Micromonospora krabiensis DSM 45344: Redox Metabolism
Organism: Micromonospora krabiensis DSM 45344
4 reactions and 5 genes.
The model file names no subsystems; reactions are grouped by the subsystem or pathway that their identifiers have in BiGG, VMH, KEGG or MetaCyc, so a group may be only a fragment of its pathway.

reaction | equation | compartment | EC | gene rule | PMID
BMNMSHS | Mycothiol (reduced) + Bimane → 2 H+ + Bimane conjugated mycothiol (mtb) | cytosol | - | - | -
CIGAMS: Cys-1D-myo-inositol 2-deoxy-D-glucopyranoside synthase | ATP + L-Cysteine + 1D-myo-inositol 2-deoxy-D-glucopyranoside → AMP + 2 H+ + Diphosphate + Cys-1D-myo-inositol 2-deoxy-D-glucopyranoside | cytosol | - | WP_091589267.1 | -
PRDX: Peroxidase (multiple substrates) | Hydrogen peroxide + Methanol → Formaldehyde + 2 H2O | cytosol | 1.11.1.7 | WP_091588556.1 | -
ALDD1: Aldehyde dehydrogenase  formaldehyde  NAD | Formaldehyde + H2O + NAD+ → Formate + 2 H+ + NADH | cytosol | 1.2.1.46 | WP_091588374.1 or WP_091588748.1 or WP_091592411.1 | -

Genes: WP_091588374.1, WP_091588748.1, WP_091592411.1, WP_091589267.1, WP_091588556.1